Tetrahydrofolate interconversion in Paracoccus sulfuroxidans

Class: One-carbon metabolism. Proteins placed by automatic annotation (unreviewed entries).

Member: D-alanine 2-hydroxymethyltransferase (EC 2.1.2.7). Genes: mshmt (IQ24_01734, A0A562NSP5)
  (6R)-5,10-methylene-5,6,7,8-tetrahydrofolate + D-alanine + H2O = 2-methylserine + (6S)-5,6,7,8-tetrahydrofolate [RHEA:10064]
Member: methylenetetrahydrofolate reductase (NADH) (EC 1.5.1.54); methylenetetrahydrofolate reductase [NAD(P)H] (EC 1.5.1.20). Genes: IQ24_01907 (A0A562NQA7)
  (6S)-5-methyl-5,6,7,8-tetrahydrofolate + NAD(+) = (6R)-5,10-methylene-5,6,7,8-tetrahydrofolate + NADH + H(+) [RHEA:19821]
Member: formate--tetrahydrofolate ligase (EC 6.3.4.3). Genes: fhs (IQ24_03961, A0A562N7U0)
  (6S)-5,6,7,8-tetrahydrofolate + formate + ATP = (6R)-10-formyltetrahydrofolate + ADP + phosphate [RHEA:20221]
Member: methylenetetrahydrofolate dehydrogenase (NADP(+)) (EC 1.5.1.5); methenyltetrahydrofolate cyclohydrolase (EC 3.5.4.9). Genes: folD (IQ24_01742, A0A562NSQ3), folD (IQ24_00436, A0A562P1E6)
  (6R)-5,10-methylene-5,6,7,8-tetrahydrofolate + NADP(+) = (6R)-5,10-methenyltetrahydrofolate + NADPH [RHEA:22812]
  (6R)-5,10-methenyltetrahydrofolate + H2O = (6R)-10-formyltetrahydrofolate + H(+) [RHEA:23700]
Member: methenyltetrahydrofolate cyclohydrolase (EC 3.5.4.9); methylenetetrahydrofolate dehydrogenase (NADP(+)) (EC 1.5.1.5). Genes: folD (IQ24_01926, A0A562NQE3)
  (6R)-5,10-methenyltetrahydrofolate + H2O = (6R)-10-formyltetrahydrofolate + H(+) [RHEA:23700]
  (6R)-5,10-methylene-5,6,7,8-tetrahydrofolate + NADP(+) = (6R)-5,10-methenyltetrahydrofolate + NADPH [RHEA:22812]
